3-deoxy-D-manno-octulosonate biosynthesis in Pirellulimonas nuda

Class: Carbohydrate biosynthesis. Proteins placed by automatic annotation (unreviewed entries).

Sub-pathway: 3-deoxy-D-manno-octulosonate from D-ribulose 5-phosphate
Step 2 of 3: 3-deoxy-8-phosphooctulonate synthase (EC 2.5.1.55). Genes: kdsA (Pla175_12130, A0A518D8P9)
  D-arabinose 5-phosphate + phosphoenolpyruvate + H2O = 3-deoxy-alpha-D-manno-2-octulosonate-8-phosphate + phosphate [RHEA:14053]
